Clusters of the STRING functional association network
Organism: Acinetobacter junii
Each line gives the genes, then the name.

APU48437.1, APU48438.1, APU48439.1, APU48440.1, APU48441.1 -> Mixed, incl. Phage lysozyme
APU49986.1, APU48027.1, APU48028.1, APU48029.1, APU48030.1, APU48031.1, APU49271.1, APU49272.1, APU49273.1, APU49274.1, APU49275.1, APU49276.1, APU49278.1 -> Peptide transport, and Solute-binding protein family 5
APU49271.1, APU49272.1, APU49273.1, APU49274.1, APU49275.1 -> Peptide transport
APU49986.1, APU48027.1, APU48029.1, APU48030.1, APU48031.1 -> Peptide transmembrane transporter activity
APU47663.1, APU47664.1, APU47665.1, APU47666.1, rrtA -> Mixed, incl. Rhomboid family, and Succinate metabolic process
APU47283.1, APU47473.1, APU47474.1, APU47475.1, APU47476.1, APU47994.1, APU48202.1, APU48759.1, APU48991.1, APU49331.1, APU49422.1, APU49710.1, APU49712.1, APU49713.1, miaB, APU49715.1, ybeY, APU49788.1, APU49789.1, BVL33_15475, APU49791.1, yacG -> Mostly uncharacterized, incl. Flavin reductase like domain, and Endoribonuclease activity
APU47283.1, APU47994.1, APU48202.1, APU48759.1, APU48991.1, APU49331.1, APU49422.1, APU49710.1, APU49712.1, APU49713.1, miaB, APU49715.1, ybeY -> Mixed, incl. Endoribonuclease activity, and AAA domain
APU49712.1, APU49713.1, miaB, APU49715.1, ybeY -> Endoribonuclease activity, and AAA domain
APU47283.1, APU48202.1, APU48991.1, APU49331.1, APU49422.1 -> Mixed, incl. External side of plasma membrane, and Disulphide bond isomerase, DsbC/G
APU49788.1, APU49789.1, BVL33_15475, APU49791.1, yacG -> Mixed, incl. Methyltransferase complex, and ATPase regulator activity
APU47715.1, minE, minD, minC, APU48121.1, APU48122.1, APU48123.1, rep, APU48128.1, APU48129.1 -> Mixed, incl. Regulation of cell cycle, and Phosphate acyltransferases
minE, minD, minC, APU48121.1, APU48122.1 -> Regulation of cell cycle, and Regulation of cell division
pgaD, pgaC, pgaB, APU49401.1, pgaD-2, pgaC-2, pgaB-2, pgaA -> Cell-substrate adhesion, and Hypothetical glycosyl hydrolase family 13
atpC, atpD, atpG, atpA, atpH, atpF, atpE, atpB -> ATP synthesis
BVL33_01855, APU49957.1, APU47564.1, truB, APU47566.1, APU47567.1, APU47711.1, APU49967.1, yohK, APU47713.1, hflX, APU47901.1, APU47902.1, APU47903.1, APU47904.1, APU47905.1, APU47906.1, APU48521.1, APU49150.1, APU49151.1 -> Mixed, incl. Domain of unknown function DUF2147, and Cell death
APU49957.1, APU47564.1, truB, APU47566.1, APU47567.1, APU47901.1, APU47902.1, APU47903.1, APU47904.1, APU47905.1, APU47906.1 -> Mostly uncharacterized, incl. Hemerythrin-like, and Peptidase C39 family
APU47902.1, APU47903.1, APU47904.1, APU47905.1, APU47906.1 -> Mixed, incl. Peptidase C39 family, and Outer membrane protein transport protein (OMPP1/FadL/TodX)
APU49957.1, APU47564.1, truB, APU47566.1, APU47567.1 -> Mixed, incl. Hemerythrin-like, and PUA domain superfamily
APU47711.1, APU49967.1, yohK, APU47713.1, hflX -> Cell death, and Domain of unknown function DUF2147
APU48299.1, APU48300.1, dusB, APU48454.1, trmB, APU48603.1, trmA, APU48817.1, APU49220.1, APU49222.1, prmA, APU49224.1, fis, rlmH, APU49307.1, APU49308.1, trmL, APU49486.1 -> Mixed, incl. tRNA methyltransferase activity, and Oxidoreductase activity, acting on single donors with incorporation of molecular oxygen
APU48454.1, rlmH, APU49307.1, APU49308.1, APU49486.1 -> Pirin, and Ferrous iron binding
APU48817.1, APU49220.1, APU49222.1, prmA, APU49224.1 -> Mixed, incl. Glycine betaine transport, and Sodium Bile acid symporter family
APU49742.1, APU49743.1, APU49744.1, APU49746.1, APU49747.1, APU49748.1, APU49749.1 -> Mixed, incl. Valyl-tRNA synthetase, tRNA-binding arm superfamily, and Cellular carbohydrate catabolic process
APU47120.1, APU47121.1, zur, znuC, APU47124.1, APU47233.1, ubiG, APU47235.1, yciK, APU47237.1, gltX, BVL33_03230, hemA, APU48102.1, APU48153.1, APU48954.1, coq7, ubiA, ubiC, hemE, APU49288.1, APU49289.1, APU49290.1, APU49291.1, APU49292.1, APU49293.1, zapA, hemL, ppk1, APU50031.1, yibN_2, APU49464.1, tmpT, APU49469.1, APU49470.1, cobA, APU49563.1, APU49564.1, APU49565.1, APU49566.1, hemH, APU49824.1, APU49825.1, APU49826.1, ubiE, APU49828.1, ubiB_1, APU49895.1, gspD, APU49897.1, APU50052.1, APU49898.1, APU49899.1, APU49900.1, APU49901.1, APU49902.1, hemC, yehT -> Mixed, incl. Heme biosynthetic process, and Ubiquinone metabolic process
APU47120.1, APU47121.1, zur, znuC, APU47124.1, APU47233.1, ubiG, APU47235.1, yciK, APU47237.1, APU48954.1, coq7, ubiA, ubiC, APU49288.1, APU49289.1, APU49290.1, APU49291.1, APU49292.1, APU49293.1, zapA, ppk1, APU50031.1, yibN_2, APU49464.1, tmpT, APU49469.1, APU49470.1, APU49563.1, APU49564.1, APU49565.1, APU49566.1, APU49824.1, APU49825.1, APU49826.1, ubiE, APU49828.1, ubiB_1 -> Mixed, incl. Ubiquinone metabolic process, and Response to metal ion
APU47233.1, ubiG, APU47235.1, yciK, APU47237.1, coq7, ubiA, ubiC, APU49288.1, APU49289.1, APU49290.1, APU49291.1, APU49292.1, APU49293.1, zapA, ppk1, APU49824.1, APU49825.1, APU49826.1, ubiE, APU49828.1, ubiB_1 -> Mixed, incl. Ubiquinone metabolic process, and YgfB-like
ubiG, coq7, ubiA, ubiC, APU49288.1, APU49289.1, APU49290.1, APU49291.1, APU49292.1, APU49293.1, zapA, ubiE -> Mixed, incl. Ubiquinone biosynthesis, and Ubiquinone biosynthesis hydroxylase UbiH/COQ6
ubiG, coq7, APU49289.1, APU49290.1, ubiE -> Ubiquinone biosynthesis, and Ubiquinone biosynthesis hydroxylase UbiH/COQ6
APU49288.1, APU49291.1, APU49292.1, APU49293.1, zapA -> Mixed, incl. YgfB-like, and Peptidase M24
ppk1, APU49824.1, APU49825.1, APU49826.1, APU49828.1, ubiB_1 -> Mixed, incl. PLD-like domain, and Regulation of ketone biosynthetic process
APU47120.1, APU47121.1, zur, znuC, APU47124.1, APU48954.1, APU49469.1, APU49470.1, APU49563.1, APU49564.1, APU49565.1, APU49566.1 -> Mixed, incl. Response to zinc ion, and Zinc ion transport
APU47120.1, APU47121.1, zur, znuC, APU47124.1, APU48954.1 -> Response to zinc ion, and Zinc ion transport
gltX, BVL33_03230, hemA, APU48102.1, APU48153.1, hemE, hemL, cobA, hemH, APU49895.1, gspD, APU49897.1, APU50052.1, APU49898.1, APU49899.1, APU49900.1, APU49901.1, APU49902.1, hemC, yehT -> Heme biosynthetic process, and Protein transport across the cell outer membrane
gltX, BVL33_03230, hemA, APU48102.1, APU48153.1, hemE, hemL, cobA, hemH, APU49902.1, hemC -> Heme biosynthetic process
APU48153.1, hemL, cobA, APU49902.1, hemC -> Porphyrin biosynthesis
rpoZ, greA, rpoD, rpoC, rpoB -> RNA polymerase, and Sigma-70, region 4
APU49895.1, gspD, APU49897.1, APU50052.1, APU49898.1 -> Mixed, incl. NolW-like, and Structural constituent of chromatin
APU47345.1, psd, APU47716.1, APU47717.1, APU48856.1, APU48857.1, APU48858.1, APU48859.1, APU48860.1, APU48861.1, pssA, pgsA -> Mixed, incl. Glycerophospholipid metabolism, and Peptidase C39 family
APU47345.1, psd, APU48857.1, pssA, pgsA -> CDP-alcohol phosphatidyltransferase, and Phospholipid metabolism
APU48856.1, APU48858.1, APU48859.1, APU48860.1, APU48861.1 -> Mixed, incl. Peptidase C39 family, and Peptidase M16, C-terminal
